UMP biosynthesis via de novo pathway in Marchantia polymorpha subsp. ruderalis

Class: Pyrimidine metabolism. Proteins placed by automatic annotation (unreviewed entries).

Sub-pathway: (S)-dihydroorotate from bicarbonate
Step 1 of 3: carbamoyl-phosphate synthase (ammonia) (EC 6.3.4.16). Genes: AXG93_1587s1090 (A0A176WNZ6)
  hydrogencarbonate + NH4(+) + 2 ATP = carbamoyl phosphate + 2 ADP + phosphate + 2 H(+) [RHEA:18029]
Step 2 of 3: aspartate carbamoyltransferase (EC 2.1.3.2). Genes: AXG93_1275s1060 (A0A176VPE6)
  carbamoyl phosphate + L-aspartate = N-carbamoyl-L-aspartate + phosphate + H(+) [RHEA:20013]
Step 3 of 3: dihydroorotase (EC 3.5.2.3). Genes: AXG93_2727s1300 (A0A176VBY4)
  (S)-dihydroorotate + H2O = N-carbamoyl-L-aspartate + H(+) [RHEA:24296]

Sub-pathway: orotate from (S)-dihydroorotate (quinone route)
Step 1 of 1: dihydroorotate dehydrogenase (quinone) (EC 1.3.5.2). Genes: AXG93_2278s1050 (A0A176WFY0)
  (S)-dihydroorotate + a quinone = orotate + a quinol [RHEA:30187]

Sub-pathway: UMP from orotate
Step 2 of 2: orotidine-5'-phosphate decarboxylase (EC 4.1.1.23); orotate phosphoribosyltransferase (EC 2.4.2.10). Genes: AXG93_977s1020 (A0A176WBH2)
  orotidine 5'-phosphate + H(+) = UMP + CO2 [RHEA:11596]
  orotidine 5'-phosphate + diphosphate = orotate + 5-phospho-alpha-D-ribose 1-diphosphate [RHEA:10380]
